Organism: Solanum tuberosum
Source: MapMan bin assignment (PLAZA 5.0)

Genes assigned to this bin (1):
- LOC102603227 (beta-ureidopropionase)

MapMan bin: Nucleotide metabolism > pyrimidines > catabolism > beta-ureidopropionase (PYD3)
Identifier: 6.2.4.5
Parent bin: Nucleotide metabolism > pyrimidines > catabolism
